Organism: Bradyrhizobium cytisi. Proteins placed by automatic annotation (unreviewed entries).

Member: molybdopterin synthase (EC 2.8.1.12). Genes: FXB38_12185 (A0A5S4WSP5)
  2 [molybdopterin-synthase sulfur-carrier protein]-C-terminal-Gly-aminoethanethioate + cyclic pyranopterin phosphate + H2O = molybdopterin + 2 [molybdopterin-synthase sulfur-carrier protein]-C-terminal Gly-Gly + 2 H(+) [RHEA:26333]
Member: molybdopterin molybdotransferase (EC 2.10.1.1). Genes: FXB38_34425 (A0A5S4W0N7), FXB38_34455 (A0A5S4W388), FXB38_34430 (A0A5S4W5W3), FXB38_25605 (A0A5S4WU48)
  adenylyl-molybdopterin + molybdate = Mo-molybdopterin + AMP + H(+) [RHEA:35047]
Member: GTP 3',8-cyclase (EC 4.1.99.22). Genes: moaA (FXB38_22565, A0A5S4WI67)
  GTP + AH2 + S-adenosyl-L-methionine = (8S)-3',8-cyclo-7,8-dihydroguanosine 5'-triphosphate + 5'-deoxyadenosine + L-methionine + A + H(+) [RHEA:49576]
Member: cyclic pyranopterin monophosphate synthase (EC 4.6.1.17). Genes: moaC (FXB38_25655, A0A5S4WIY4)
  (8S)-3',8-cyclo-7,8-dihydroguanosine 5'-triphosphate = cyclic pyranopterin phosphate + diphosphate [RHEA:49580]
Other members. Genes: moaB (FXB38_06975, A0A5S4WY88)

Pathway: molybdopterin biosynthesis (cofactor biosynthesis) in Bradyrhizobium cytisi.
